Transport, Outer Membrane Porin in Oceanisphaera psychrotolerans LAM WHM ZC
Subsystem of EMBL GEMs Oceanisphaera psychrotolerans LAM WHM ZC, a genome-scale metabolic model of Oceanisphaera psychrotolerans LAM WHM ZC. It holds 164 reactions and 6 genes.
The model file names no subsystems; reactions are grouped by the subsystem or pathway that their identifiers have in BiGG, VMH, KEGG or MetaCyc, so a group may be only a fragment of its pathway.

1. (S)-Propane-1,2-diol transport via diffusion (extracellular to periplasm)
   (S)-Propane-1,2-diol [extracellular space] <=> (S)-Propane-1,2-diol [periplasm]
   Genes: WP_071473131.1

2. Meso-2,6-Diaminoheptanedioate transport via diffusion (extracellular to periplasm)
   Meso-2,6-Diaminoheptanedioate [extracellular space] <=> Meso-2,6-Diaminoheptanedioate [periplasm]
   Genes: WP_071473131.1

3. Dihydroxyphenylacetaldehyde transport via diffusion (extracellular to periplasm)
   3,4-Dihydroxyphenylacetaldehyde [extracellular space] <=> 3,4-Dihydroxyphenylacetaldehyde [periplasm]
   Genes: WP_071473131.1

4. 3 hydroxyphenylacetic acid transport via diffusion extracellular to periplasm
   3 Hydroxyphenylacetic acid [extracellular space] <=> 3 Hydroxyphenylacetic acid [periplasm]
   Genes: WP_071471430.1 or WP_071473131.1

5. LalaDgluMdap (tripeptide) transport via diffusion (extracellular to periplasm)
   L-alanine-D-glutamate-meso-2,6-diaminoheptanedioate [extracellular space] <=> L-alanine-D-glutamate-meso-2,6-diaminoheptanedioate [periplasm]
   Genes: WP_071473131.1

6. LalaDgluMdapDala (pentapeptide) transport via diffusion (extracellular to periplasm)
   L-alanine-D-glutamate-meso-2,6-diaminoheptanedioate-D-alanine [extracellular space] <=> L-alanine-D-glutamate-meso-2,6-diaminoheptanedioate-D-alanine [periplasm]
   Genes: WP_071473131.1

7. 4-aminobutyrate transport via diffusion (extracellular to periplasm)
   4-Aminobutanoate [extracellular space] <=> 4-Aminobutanoate [periplasm]
   Genes: WP_071473131.1

8. Acetaldehyde transport via diffusion (extracellular to periplasm)
   Acetaldehyde [extracellular space] <=> Acetaldehyde [periplasm]
   Genes: WP_071473131.1

9. N-acetyl-D-galactosamine 1-phosphate transport via diffusion (extracellular to periplasm)
   N-Acetyl-D-galactosamine 1-phosphate [extracellular space] <=> N-Acetyl-D-galactosamine 1-phosphate [periplasm]
   Genes: WP_071473131.1

10. O-Acetyl-L-serine transport via diffusion (extracellular to periplasm)
   O-Acetyl-L-serine [extracellular space] <=> O-Acetyl-L-serine [periplasm]
   Genes: WP_071473131.1

11. Acetate transport via diffusion (extracellular to periplasm)
   Acetate [extracellular space] <=> Acetate [periplasm]
   Genes: WP_071472238.1 or WP_071473131.1 or WP_083398971.1

12. Adenine transport via diffusion (extracellular to periplasm)
   Adenine [extracellular space] <=> Adenine [periplasm]
   Genes: WP_071473131.1

13. Agmatine transport via diffusion (extracellular to periplasm)
   Agmatine [extracellular space] <=> Agmatine [periplasm]
   Genes: WP_071473131.1

14. D-alanyl-D-alanine (DalaDala) transport via diffusion (extracellular to periplasm)
   D-Alanyl-D-alanine [extracellular space] <=> D-Alanyl-D-alanine [periplasm]
   Genes: WP_071473131.1

15. L-alanine transport via diffusion (extracellular to periplasm)
   L-Alanine [extracellular space] <=> L-Alanine [periplasm]
   Genes: WP_071473131.1

16. GlcNAc-anhMurNAc transport via diffusion (extracellular to periplasm)
   N-Acetyl-D-glucosamine(anhydrous)N-Acetylmuramic acid [extracellular space] <=> N-Acetyl-D-glucosamine(anhydrous)N-Acetylmuramic acid [periplasm]
   Genes: WP_071473131.1

17. L-arabinose transport via diffusion (extracellular to periplasm)
   L-Arabinose [extracellular space] <=> L-Arabinose [periplasm]
   Genes: WP_071473131.1

18. L-arginine transport via diffusion (extracellular to periplasm)
   L-Arginine [extracellular space] <=> L-Arginine [periplasm]
   Genes: WP_071473131.1

19. L-asparagine transport via diffusion (extracellular to periplasm)
   L-Asparagine [extracellular space] <=> L-Asparagine [periplasm]
   Genes: WP_071473131.1

20. L-aspartate transport via diffusion (extracellular to periplasm)
   L-Aspartate [extracellular space] <=> L-Aspartate [periplasm]
   Genes: WP_071473131.1

21. Butanesulfonate transport via diffusion (extracellular to periplasm)
   Butanesulfonate [extracellular space] <=> Butanesulfonate [periplasm]
   Genes: WP_071472238.1 or WP_071473131.1 or WP_083398971.1

22. Butyrate transport via diffusion (extracellular to periplasm)
   Butyrate (n-C4:0) [extracellular space] <=> Butyrate (n-C4:0) [periplasm]
   Genes: WP_071472238.1 or WP_071473131.1 or WP_083398971.1

23. Calcium (Ca+2) transport via diffusion (extracellular to periplasm), EC 3.6.3.8
   Calcium [extracellular space] <=> Calcium [periplasm]
   Genes: WP_071472238.1 or WP_071473131.1 or WP_083398971.1

24. Cadmium (Cd+2) transport via diffusion (extracellular to periplasm)
   Cadmium [extracellular space] <=> Cadmium [periplasm]
   Genes: WP_071472238.1 or WP_071473131.1 or WP_083398971.1

25. L-Cysteinylglycine transport via diffusion (extracellular to periplasm)
   Cys-Gly [extracellular space] <=> Cys-Gly [periplasm]
   Genes: WP_071473131.1

26. Choline transport via diffusion (extracellular to periplasm)
   Choline [extracellular space] <=> Choline [periplasm]
   Genes: WP_071473131.1

27. Cellobiose transport transport via diffusion extracellular to periplasm
   Cellobiose [extracellular space] <=> Cellobiose [periplasm]
   Genes: WP_071471430.1 or WP_071473131.1

28. Cellobiose transport via permease
   Cellobiose [periplasm] => Cellobiose [cytosol]

29. Chloride (Cl-1) transport via diffusion (extracellular to periplasm)
   Chloride [extracellular space] <=> Chloride [periplasm]
   Genes: WP_071472238.1 or WP_071473131.1 or WP_083398971.1

30. Chloramphenicol transport via diffusion (extracellular to periplasm)
   Chloramphenicol [extracellular space] <=> Chloramphenicol [periplasm]
   Genes: WP_071473131.1

31. CO2 transport via diffusion (extracellular to periplasm)
   CO2 [extracellular space] <=> CO2 [periplasm]
   Genes: WP_071472238.1 or WP_071473131.1 or WP_083398971.1

32. Cobalt (Co+2) transport via diffusion (extracellular to periplasm)
   Co2+ [extracellular space] <=> Co2+ [periplasm]
   Genes: WP_071472238.1 or WP_071473131.1 or WP_083398971.1

33. L-carnitine transport via diffusion (extracellular to periplasm)
   L-Carnitine [extracellular space] <=> L-Carnitine [periplasm]
   Genes: WP_071473131.1

34. Copper (Cu+2) transport via diffusion (extracellular to periplasm)
   Cu2+ [extracellular space] <=> Cu2+ [periplasm]
   Genes: WP_071472238.1 or WP_071473131.1 or WP_083398971.1

35. Copper (Cu+1) transport via diffusion (extracellular to periplasm)
   Cu+ [extracellular space] <=> Cu+ [periplasm]
   Genes: WP_071472238.1 or WP_071473131.1 or WP_083398971.1

36. Cyanide transport via diffusion (extracellular to periplasm)
   Hydrogen cyanide [extracellular space] <=> Hydrogen cyanide [periplasm]
   Genes: WP_071473131.1

37. Cyanate transport via diffusion (extracellular to periplasm)
   Cyanate [extracellular space] <=> Cyanate [periplasm]
   Genes: WP_071473131.1

38. D-cysteine transport via diffusion (extracellular to periplasm)
   D-Cysteine [extracellular space] <=> D-Cysteine [periplasm]
   Genes: WP_071473131.1

39. L-cysteine transport via diffusion (extracellular to periplasm)
   L-Cysteine [extracellular space] <=> L-Cysteine [periplasm]
   Genes: WP_071473131.1

40. Cytidine transport via diffusion (extracellular to periplasm)
   Cytidine [extracellular space] <=> Cytidine [periplasm]
   Genes: WP_071473131.1

41. D-Alanine transport via diffusion (extracellular to periplasm)
   D-Alanine [extracellular space] <=> D-Alanine [periplasm]
   Genes: WP_071473131.1

42. 1,5-Diaminopentane transport via diffusion (extracellular to periplasm)
   1,5-Diaminopentane [extracellular space] <=> 1,5-Diaminopentane [periplasm]
   Genes: WP_071473131.1

43. D-arabinose transport via diffusion (extracellular to periplasm)
   D Arabinose [extracellular space] <=> D Arabinose [periplasm]
   Genes: WP_071471430.1 or WP_071473131.1

44. Decanoate transport via diffusion (extracellular to periplasm)
   Decanoate (n-C10:0) [extracellular space] <=> Decanoate (n-C10:0) [periplasm]
   Genes: WP_071473131.1

45. 2-dehydro-3-deoxy-D-gluconate transport via diffusion (extracellular to periplasm)
   2-Dehydro-3-deoxy-D-gluconate [extracellular space] <=> 2-Dehydro-3-deoxy-D-gluconate [periplasm]
   Genes: WP_071473131.1

46. Dimethyl sulfoxide transport via diffusion (extracellular to periplasm)
   Dimethyl sulfoxide [extracellular space] <=> Dimethyl sulfoxide [periplasm]
   Genes: WP_071473131.1

47. Dimethyl sulfide transport via diffusion (extracellular to periplasm)
   Dimethyl sulfide [extracellular space] <=> Dimethyl sulfide [periplasm]
   Genes: WP_071473131.1

48. Dopamine transport via diffusion (extracellular to periplasm)
   Dopamine [extracellular space] <=> Dopamine [periplasm]
   Genes: WP_071473131.1

49. Doxorubicin transport via diffusion (extracellular to periplasm)
   Doxorubicin [extracellular space] <=> Doxorubicin [periplasm]
   Genes: WP_071473131.1

50. Ethanol transport via diffusion (extracellular to periplasm)
   Ethanol [extracellular space] <=> Ethanol [periplasm]
   Genes: WP_071472238.1 or WP_071473131.1 or WP_083398971.1

51. Formaldehyde transport via diffusion (extracellular to periplasm)
   Formaldehyde [extracellular space] <=> Formaldehyde [periplasm]
   Genes: WP_071473131.1

52. Iron (II) transport via diffusion (extracellular to periplasm)
   Fe2+ [extracellular space] <=> Fe2+ [periplasm]
   Genes: WP_071472238.1 or WP_071473131.1 or WP_083398971.1

53. Iron (III) transport via diffusion (extracellular to periplasm)
   Fe3+ [extracellular space] <=> Fe3+ [periplasm]
   Genes: WP_071472238.1 or WP_071473131.1 or WP_083398971.1

54. Formamide transport via diffusion extracellular to periplasm
   Formamide [extracellular space] <=> Formamide [periplasm]
   Genes: WP_071473131.1

55. Formate transport via diffusion (extracellular to periplasm)
   Formate [extracellular space] <=> Formate [periplasm]
   Genes: WP_071472238.1 or WP_071473131.1 or WP_083398971.1

56. D-fructose transport via diffusion (extracellular to periplasm)
   D-Fructose [extracellular space] <=> D-Fructose [periplasm]
   Genes: WP_071473131.1

57. Fumarate transport via diffusion (extracellular to periplasm)
   Fumarate [extracellular space] <=> Fumarate [periplasm]
   Genes: WP_071473131.1

58. Fusidic acid transport via diffusion (extracellular to periplasm)
   Fusidic acid [extracellular space] <=> Fusidic acid [periplasm]
   Genes: WP_071473131.1

59. Glycero-3-phosphocholine transport via diffusion (extracellular to periplasm)
   Sn-Glycero-3-phosphocholine [extracellular space] <=> Sn-Glycero-3-phosphocholine [periplasm]
   Genes: WP_071473131.1

60. Glycero-3-phosphoethanolamine transport via diffusion (extracellular to periplasm)
   Sn-Glycero-3-phosphoethanolamine [extracellular space] <=> Sn-Glycero-3-phosphoethanolamine [periplasm]
   Genes: WP_071473131.1

61. Glycerophoglycerol transport via diffusion (extracellular to periplasm)
   Glycerophosphoglycerol [extracellular space] <=> Glycerophosphoglycerol [periplasm]
   Genes: WP_071473131.1

62. Glycero-3-phospho-1-inositol transport via diffusion (extracellular to periplasm)
   Sn-Glycero-3-phospho-1-inositol [extracellular space] <=> Sn-Glycero-3-phospho-1-inositol [periplasm]
   Genes: WP_071473131.1

63. Glycerophosphserine transport via diffusion (extracellular to periplasm)
   Glycerophosphoserine [extracellular space] <=> Glycerophosphoserine [periplasm]
   Genes: WP_071473131.1

64. D-galactonate transport via diffusion (extracellular to periplasm)
   D-Galactonate [extracellular space] <=> D-Galactonate [periplasm]
   Genes: WP_071473131.1

65. Galactitol transport via diffusion (extracellular to periplasm)
   Galactitol [extracellular space] <=> Galactitol [periplasm]
   Genes: WP_071473131.1

66. D-gluconate transport via diffusion (extracellular to periplasm)
   D-Gluconate [extracellular space] <=> D-Gluconate [periplasm]
   Genes: WP_071473131.1

67. Glucose transport via diffusion (extracellular to periplasm)
   D-Glucose [extracellular space] <=> D-Glucose [periplasm]
   Genes: WP_071473131.1

68. D-glucuronate 1-phosphate transport via diffusion (extracellular to periplasm)
   D-Glucuronate 1-phosphate [extracellular space] <=> D-Glucuronate 1-phosphate [periplasm]
   Genes: WP_071473131.1

69. D-glucuronat transport via diffusion (extracellular to periplasm)
   D-Glucuronate [extracellular space] <=> D-Glucuronate [periplasm]
   Genes: WP_071472238.1 or WP_071473131.1 or WP_083398971.1

70. L-glutamine transport via diffusion (extracellular to periplasm)
   L-Glutamine [extracellular space] <=> L-Glutamine [periplasm]
   Genes: WP_071473131.1

71. L-glutamate transport via diffusion (extracellular to periplasm)
   L-Glutamate [extracellular space] <=> L-Glutamate [periplasm]
   Genes: WP_071473131.1

72. Glyceraldehyde transport via diffusion (extracellular to periplasm)
   D-Glyceraldehyde [extracellular space] <=> D-Glyceraldehyde [periplasm]
   Genes: WP_071473131.1

73. Glycine betaine transport via diffusion (extracellular to periplasm)
   Glycine betaine [extracellular space] <=> Glycine betaine [periplasm]
   Genes: WP_071473131.1

74. Glycerol-2-phosphate transport via diffusion (extracellular to periplasm)
   Glycerol 2-phosphate [extracellular space] <=> Glycerol 2-phosphate [periplasm]
   Genes: WP_071473131.1

75. Glycerol-3-phosphate transport via diffusion (extracellular to periplasm)
   Glycerol 3-phosphate [extracellular space] <=> Glycerol 3-phosphate [periplasm]
   Genes: WP_071473131.1

76. D-glycerate transport via diffusion (extracellular to periplasm)
   (R)-Glycerate [extracellular space] <=> (R)-Glycerate [periplasm]
   Genes: WP_071473131.1

77. Glycolate transport via diffusion (extracellular to periplasm)
   Glycolate [extracellular space] <=> Glycolate [periplasm]
   Genes: WP_071473131.1

78. Glycerol transport via diffusion (extracellular to periplasm)
   Glycerol [extracellular space] <=> Glycerol [periplasm]
   Genes: WP_071472238.1 or WP_071473131.1 or WP_083398971.1

79. Glycine transport via diffusion (extracellular to periplasm)
   Glycine [extracellular space] <=> Glycine [periplasm]
   Genes: WP_071473131.1

80. Glutathione transport via diffusion (extracellular to periplasm)
   Reduced glutathione [extracellular space] <=> Reduced glutathione [periplasm]
   Genes: WP_071473131.1

81. Hydrogen peroxide transport via diffusion (external)
   Hydrogen peroxide [extracellular space] <=> Hydrogen peroxide [periplasm]
   Genes: WP_071473131.1

82. H2O transport via diffusion (extracellular to periplasm)
   H2O [extracellular space] <=> H2O [periplasm]
   Genes: WP_071472238.1 or WP_071473089.1 or WP_071473131.1 or WP_083398971.1 (can also be spontaneous)

83. H2s transport via diffusion (extracellular to periplasm)
   Hydrogen sulfide [extracellular space] <=> Hydrogen sulfide [periplasm]
   Genes: WP_071473131.1

84. Hydrogen transport via diffusion (extracellular to periplasm)
   H2 [extracellular space] <=> H2 [periplasm]
   Genes: WP_071472238.1 or WP_071473131.1 or WP_083398971.1

85. Mercury (Hg+2) transport via diffusion (extracellular to periplasm)
   Hg2+ [extracellular space] <=> Hg2+ [periplasm]
   Genes: WP_071473131.1

86. L-histidine transport via diffusion (extracellular to periplasm)
   L-Histidine [extracellular space] <=> L-Histidine [periplasm]
   Genes: WP_071473131.1

87. L-homoserine transport via diffusion (extracellular to periplasm)
   L-Homoserine [extracellular space] <=> L-Homoserine [periplasm]
   Genes: WP_071473131.1

88. Proton transport via diffusion (extracellular to periplasm)
   H+ [extracellular space] <=> H+ [periplasm]
   Genes: WP_071472238.1 or WP_071473131.1 or WP_083398971.1

89. Hexanoate transport via diffusion (extracellular to periplasm)
   Hexanoate (n-C6:0) [extracellular space] <=> Hexanoate (n-C6:0) [periplasm]
   Genes: WP_071473131.1

90. Hypoxanthine transport via diffusion (extracellular to periplasm)
   Hypoxanthine [extracellular space] <=> Hypoxanthine [periplasm]
   Genes: WP_071472238.1 or WP_071473131.1 or WP_083398971.1

91. L-isoleucine transport via diffusion (extracellular to periplasm)
   L-Isoleucine [extracellular space] <=> L-Isoleucine [periplasm]
   Genes: WP_071472238.1 or WP_071473131.1 or WP_083398971.1

92. Indole transport via diffusion (extracellular to periplasm)
   Indole [extracellular space] <=> Indole [periplasm]
   Genes: WP_071473131.1

93. Inositol transport via diffusion (extracellular to periplasm)
   Myo-Inositol [extracellular space] <=> Myo-Inositol [periplasm]
   Genes: WP_071473131.1

94. Potassium transport via diffusion (extracellular to periplasm)
   Potassium [extracellular space] <=> Potassium [periplasm]
   Genes: WP_071472238.1 or WP_071473131.1 or WP_083398971.1

95. L-alanyl-L-glutamate transport via diffusion (extracellular to periplasm)
   L-alanine-L-glutamate [extracellular space] <=> L-alanine-L-glutamate [periplasm]
   Genes: WP_071473131.1

96. Lactose transport via diffusion (extracellular to periplasm)
   Lactose [extracellular space] <=> Lactose [periplasm]
   Genes: WP_071473131.1

97. L-leucine transport via diffusion (extracellular to periplasm)
   L-Leucine [extracellular space] <=> L-Leucine [periplasm]
   Genes: WP_071472238.1 or WP_071473131.1 or WP_083398971.1

98. L-lysine transport via diffusion (extracellular to periplasm)
   L-Lysine [extracellular space] <=> L-Lysine [periplasm]
   Genes: WP_071472238.1 or WP_071473131.1 or WP_083398971.1

99. Malate transport via diffusion (extracellular to periplasm)
   L-Malate [extracellular space] <=> L-Malate [periplasm]
   Genes: WP_071473131.1

100. Melibiose transport via diffusion (extracellular to periplasm)
   Melibiose [extracellular space] <=> Melibiose [periplasm]
   Genes: WP_071473131.1

101. Methanol transport via diffusion (extracellular to periplasm)
   Methanol [extracellular space] <=> Methanol [periplasm]
   Genes: WP_071472238.1 or WP_071473131.1 or WP_083398971.1

102. L-methionine transport via diffusion (extracellular to periplasm)
   L-Methionine [extracellular space] <=> L-Methionine [periplasm]
   Genes: WP_071473131.1

103. Magnesium (Mg+2) transport via diffusion (extracellular to periplasm)
   Magnesium [extracellular space] <=> Magnesium [periplasm]
   Genes: WP_071472238.1 or WP_071473131.1 or WP_083398971.1

104. Minocycline transport via diffusion (extracellular to periplasm)
   Minocycline [extracellular space] <=> Minocycline [periplasm]
   Genes: WP_071473131.1

105. S-methyl-L-methionine transport via diffusion (extracellular to periplasm)
   S-Methyl-L-methionine [extracellular space] <=> S-Methyl-L-methionine [periplasm]
   Genes: WP_071473131.1

106. Manganese (Mn+2) transport via diffusion (extracellular to periplasm)
   Mn2+ [extracellular space] <=> Mn2+ [periplasm]
   Genes: WP_071472238.1 or WP_071473131.1 or WP_083398971.1

107. Molybdate transport via diffusion (extracellular to periplasm)
   Molybdate [extracellular space] <=> Molybdate [periplasm]
   Genes: WP_071472238.1 or WP_071473131.1 or WP_083398971.1

108. Nitrious oxide transport via diffusion (extracellular to periplasm)
   Nitrous oxide [extracellular space] <=> Nitrous oxide [periplasm]
   Genes: WP_071473131.1

109. Nicotinic acid transport via diffusion (extracellular to periplasm)
   Nicotinate [extracellular space] <=> Nicotinate [periplasm]
   Genes: WP_071473131.1

110. Sodium transport via diffusion (extracellular to periplasm)
   Sodium [extracellular space] <=> Sodium [periplasm]
   Genes: WP_071472238.1 or WP_071473131.1 or WP_083398971.1

111. Ammonia transport via diffusion (extracellular to periplasm)
   Ammonium [extracellular space] <=> Ammonium [periplasm]
   Genes: WP_071472238.1 or WP_071473131.1 or WP_083398971.1 (can also be spontaneous)

112. Nickel transport via diffusion (extracellular to periplasm)
   Nickel [extracellular space] <=> Nickel [periplasm]
   Genes: WP_071472238.1 or WP_071473131.1 or WP_083398971.1

113. NMN transport via diffusion (extracellular to periplasm)
   NMN [extracellular space] <=> NMN [periplasm]
   Genes: WP_071473131.1

114. Nitrite transport via diffusion (extracellular to periplasm)
   Nitrite [extracellular space] <=> Nitrite [periplasm]
   Genes: WP_071472238.1 or WP_071473131.1 or WP_083398971.1

115. Nitrate transport via diffusion (extracellular to periplasm)
   Nitrate [extracellular space] <=> Nitrate [periplasm]
   Genes: WP_071472238.1 or WP_071473131.1 or WP_083398971.1

116. Nitric oxide transport via diffusion (extracellular to periplasm)
   Nitric oxide [extracellular space] <=> Nitric oxide [periplasm]
   Genes: WP_071473131.1

117. Oxygen transport via diffusion (extracellular to periplasm)
   O2 [extracellular space] <=> O2 [periplasm]
   Genes: WP_071473131.1

118. Oxaloacetate transport via diffusion extracellular to periplasm, EC 5.3.2.2
   Oxaloacetate [extracellular space] <=> Oxaloacetate [periplasm]
   Genes: WP_071473131.1

119. Octanoate transport via diffusion (extracellular to periplasm)
   Octanoate (n-C8:0) [extracellular space] <=> Octanoate (n-C8:0) [periplasm]
   Genes: WP_071473131.1

120. Ornithine transport via diffusion (extracellular to periplasm)
   Ornithine [extracellular space] <=> Ornithine [periplasm]
   Genes: WP_071473131.1

121. Orotate transport via diffusion (extracellular to periplasm)
   Orotate [extracellular space] <=> Orotate [periplasm]
   Genes: WP_071473131.1

122. Phenethylacetaldehyde transport via diffusion (extracellular to periplasm)
   Phenylacetaldehyde [extracellular space] <=> Phenylacetaldehyde [periplasm]
   Genes: WP_071473131.1

123. L-phenylalanine transport via diffusion (extracellular to periplasm)
   L-Phenylalanine [extracellular space] <=> L-Phenylalanine [periplasm]
   Genes: WP_071473131.1

124. Phosphate transport via diffusion (extracellular to periplasm)
   Phosphate [extracellular space] <=> Phosphate [periplasm]
   Genes: WP_071472238.1 or WP_071473131.1 or WP_083398971.1

125. Pantothenate transport via diffusion (extracellular to periplasm)
   (R)-Pantothenate [extracellular space] <=> (R)-Pantothenate [periplasm]
   Genes: WP_071473131.1

126. Propanal transport via diffusion (extracellular to periplasm)
   Propanal [extracellular space] <=> Propanal [periplasm]
   Genes: WP_071473131.1

127. Propionate transport via diffusion
   Propionate (n-C3:0) [extracellular space] <=> Propionate (n-C3:0) [periplasm]
   Genes: WP_071472238.1 or WP_071473131.1 or WP_083398971.1

128. 3-phenylpropionate transport via diffusion (extracellular to periplasm)
   Phenylpropanoate [extracellular space] <=> Phenylpropanoate [periplasm]
   Genes: WP_071473131.1

129. L-Prolinylglycine transport via diffusion (extracellular to periplasm)
   L-Prolinylglycine [extracellular space] <=> L-Prolinylglycine [periplasm]
   Genes: WP_071473131.1

130. L-proline transport via diffusion (extracellular to periplasm)
   L-Proline [extracellular space] <=> L-Proline [periplasm]
   Genes: WP_071473131.1

131. Putrescine transport via diffusion (extracellular to periplasm)
   Putrescine [extracellular space] <=> Putrescine [periplasm]
   Genes: WP_071473131.1

132. Pyruvate transport via diffusion (extracellular to periplasm)
   Pyruvate [extracellular space] <=> Pyruvate [periplasm]
   Genes: WP_071472238.1 or WP_071473131.1 or WP_083398971.1

133. Quinate transport via diffusion (extracellular to periplasm)
   Quinate [extracellular space] <=> Quinate [periplasm]
   Genes: WP_071473131.1

134. Raffinose transport transport via diffusion extracellular to periplasm
   Raffinose [extracellular space] <=> Raffinose [periplasm]
   Genes: WP_071471430.1 or WP_071473131.1

135. Ribose transport via diffusion (extracellular to periplasm)
   D-Ribose [extracellular space] <=> D-Ribose [periplasm]
   Genes: WP_071473131.1

136. L-serine transport via diffusion (extracellular to periplasm)
   L-Serine [extracellular space] <=> L-Serine [periplasm]
   Genes: WP_071473131.1

137. Sulfite transport via diffusion (extracellular to periplasm)
   Sulfite [extracellular space] <=> Sulfite [periplasm]
   Genes: WP_071472238.1 or WP_071473131.1 or WP_083398971.1

138. Sulfate transport via diffusion (extracellular to periplasm)
   Sulfate [extracellular space] <=> Sulfate [periplasm]
   Genes: WP_071472238.1 or WP_071473131.1 or WP_083398971.1

139. Spermidine transport via diffusion (extracellular to periplasm)
   Spermidine [extracellular space] <=> Spermidine [periplasm]
   Genes: WP_071473131.1

140. Succinate transport via diffusion (extracellular to periplasm)
   Succinate [extracellular space] <=> Succinate [periplasm]
   Genes: WP_071473131.1

141. Sucrose transport transport via diffusion (extracellular to periplasm)
   Sucrose [extracellular space] <=> Sucrose [periplasm]
   Genes: WP_071473131.1

142. Sucrose transport via permease
   Sucrose [periplasm] => Sucrose [cytosol]

143. D-tartrate transport via diffusion (extracellular to periplasm)
   D-tartrate [extracellular space] <=> D-tartrate [periplasm]
   Genes: WP_071473131.1

144. Taurine transport via diffusion (extracellular to periplasm)
   Taurine [extracellular space] <=> Taurine [periplasm]
   Genes: WP_071472238.1 or WP_071473131.1 or WP_083398971.1

145. Thiocyanate transport via diffusion (extracellular to periplasm)
   Thiocyanate [extracellular space] <=> Thiocyanate [periplasm]
   Genes: WP_071473131.1

146. Tetrathionate transport via diffusion extracellular to periplasm
   Tetrathionate [extracellular space] <=> Tetrathionate [periplasm]
   Genes: WP_071473131.1

147. Thymidine transport via diffusion (extracellular to periplasm)
   Thymidine [extracellular space] <=> Thymidine [periplasm]
   Genes: WP_071473131.1

148. Thiamine transport via diffusion (extracellular to periplasm)
   Thiamin [extracellular space] <=> Thiamin [periplasm]
   Genes: WP_071473131.1

149. L-threonine transport via diffusion (extracellular to periplasm)
   L-Threonine [extracellular space] <=> L-Threonine [periplasm]
   Genes: WP_071473131.1

150. Trimethylamine N-oxide transport via diffusion (extracellular to periplasm)
   Trimethylamine N-oxide [extracellular space] <=> Trimethylamine N-oxide [periplasm]
   Genes: WP_071473131.1

151. Trimethylamine transport via diffusion (extracellular to periplasm)
   Trimethylamine [extracellular space] <=> Trimethylamine [periplasm]
   Genes: WP_071473131.1

152. Trehalose transport via diffusion (extracellular to periplasm)
   Trehalose [extracellular space] <=> Trehalose [periplasm]
   Genes: WP_071473131.1

153. L-tryptophan transport via diffusion (extracellular to periplasm)
   L-Tryptophan [extracellular space] <=> L-Tryptophan [periplasm]
   Genes: WP_071473131.1

154. Thiosulfate transport via diffusion (extracellular to periplasm)
   Thiosulfate [extracellular space] <=> Thiosulfate [periplasm]
   Genes: WP_071472238.1 or WP_071473131.1 or WP_083398971.1

155. Tetracycline transport via diffusion (extracellular to periplasm)
   Tetracycline [extracellular space] <=> Tetracycline [periplasm]
   Genes: WP_071473131.1

156. L-tyrosine transport via diffusion (extracellular to periplasm)
   L-Tyrosine [extracellular space] <=> L-Tyrosine [periplasm]
   Genes: WP_071473131.1

157. UDP-N-acetyl-D-galactosamine transport via diffusion (extracellular to periplasm)
   UDP-N-acetyl-D-galactosamine [extracellular space] <=> UDP-N-acetyl-D-galactosamine [periplasm]
   Genes: WP_071473131.1

158. UMP transport via diffusion (extracellular to periplasm)
   UMP [extracellular space] <=> UMP [periplasm]
   Genes: WP_071473131.1

159. Urea transport via diffusion (extracellular to periplasm)
   Urea [extracellular space] <=> Urea [periplasm]
   Genes: WP_071471259.1 or WP_071473131.1

160. L-valine transport via diffusion (extracellular to periplasm)
   L-Valine [extracellular space] <=> L-Valine [periplasm]
   Genes: WP_071472238.1 or WP_071473131.1 or WP_083398971.1

161. Xanthine transport via diffusion (extracellular to periplasm)
   Xanthine [extracellular space] <=> Xanthine [periplasm]
   Genes: WP_071473131.1

162. Xanthosine transport via diffusion (extracellular to periplasm)
   Xanthosine [extracellular space] <=> Xanthosine [periplasm]
   Genes: WP_071473131.1

163. D-xylose transport via diffusion (extracellular to periplasm)
   D-Xylose [extracellular space] <=> D-Xylose [periplasm]
   Genes: WP_071473131.1

164. Zinc (Zn+2) transport via diffusion (extracellular to periplasm)
   Zinc [extracellular space] <=> Zinc [periplasm]
   Genes: WP_071472238.1 or WP_071473131.1 or WP_083398971.1